Organism: Sphingomonas hengshuiensis. Proteins placed by automatic annotation (unreviewed entries).

Other members. Genes: TS85_18620 (A0A7U4LGJ7)

Pathway: nitrate reduction (assimilation) (nitrogen metabolism) in Sphingomonas hengshuiensis.
